EMBL GEMs Jannaschia faecimaris DSM 100420: PHAs Metabolism
Organism: Jannaschia faecimaris DSM 100420
24 reactions and 3 genes.
The model file names no subsystems; reactions are grouped by the subsystem or pathway that their identifiers have in BiGG, VMH, KEGG or MetaCyc, so a group may be only a fragment of its pathway.

- (R)-3-Hydroxydecanoyl-[acyl-carrier protein] + CoA <=> Acyl carrier protein + (R)-Hydroxydecanoyl-CoA in the cytosol. 3 Hydroxyacyl ACPCoA Transacylase, no gene assigned.
- (R)-3-Hydroxydodecanoyl-[acyl-carrier protein] + CoA <=> Acyl carrier protein + (R)-3-Hydroxydodecanoyl-CoA in the cytosol. 3 Hydroxyacyl ACPCoA Transacylase, no gene assigned.
- (R)-3-Hydroxytetradecanoyl-[acyl-carrier protein] + CoA <=> Acyl carrier protein + (R)-3-hydroxytetradecanoyl-coa in the cytosol. 3 Hydroxyacyl ACPCoA Transacylase, no gene assigned.
- (R)-3-Hydroxyhexanoyl-[acyl-carrier protein] + CoA <=> Acyl carrier protein + (R)-Hydroxyhexanoyl-CoA in the cytosol. 3 Hydroxyacyl ACPCoA Transacylase, no gene assigned.
- (R)-3-Hydroxyoctanoyl-[acyl-carrier protein] + CoA <=> Acyl carrier protein + (R)-Hydroxyoctanoyl-CoA in the cytosol. 3 Hydroxyacyl ACPCoA Transacylase, no gene assigned.
- (R)-Hydroxyoctanoyl-CoA + Medium-chain length Polyhydroxyalkanoate growing. => CoA + C8:0-Medium-chain length Polyhydroxyalkanoate. in the cytosol. PHAPC80, encoded by WP_092647532.1.
- CoA + C8:0-Medium-chain length Polyhydroxyalkanoate. => (R)-Hydroxyoctanoyl-CoA + Medium-chain length Polyhydroxyalkanoate growing. in the cytosol. DPHAPC80, encoded by WP_092646773.1.
- 3-Oxooctanoyl-CoA + H+ + NADPH <=> NADP+ + (R)-Hydroxyoctanoyl-CoA in the cytosol. 3R  3 Hydroxyacyl CoANADP oxidoreductase (EC 1.1.1.36), encoded by WP_092646100.1.
- (R)-Hydroxydecanoyl-CoA + Medium-chain length Polyhydroxyalkanoate growing. => CoA + C10:0-Medium-chain length Polyhydroxyalkanoate. in the cytosol. PHAPC100, encoded by WP_092647532.1.
- CoA + C10:0-Medium-chain length Polyhydroxyalkanoate. => (R)-Hydroxydecanoyl-CoA + Medium-chain length Polyhydroxyalkanoate growing. in the cytosol. DPHAPC100, encoded by WP_092646773.1.
- 3-Oxodecanoyl-CoA + H+ + NADPH <=> NADP+ + (R)-Hydroxydecanoyl-CoA in the cytosol. 3R  3 Hydroxyacyl CoANADP oxidoreductase (EC 1.1.1.36), encoded by WP_092646100.1.
- (R)-3-Hydroxydodecanoyl-CoA + Medium-chain length Polyhydroxyalkanoate growing. => CoA + C12:0-Medium-chain length Polyhydroxyalkanoate. in the cytosol. PHAPC120, encoded by WP_092647532.1.
- CoA + C12:0-Medium-chain length Polyhydroxyalkanoate. => (R)-3-Hydroxydodecanoyl-CoA + Medium-chain length Polyhydroxyalkanoate growing. in the cytosol. DPHAPC120, encoded by WP_092646773.1.
- 3-Oxododecanoyl-CoA + H+ + NADPH <=> NADP+ + (R)-3-Hydroxydodecanoyl-CoA in the cytosol. R  Hydroxyacyl CoANADP oxidoreductase, encoded by WP_092646100.1.
- (R)-Hydroxydodecanoyl-5-en-CoA + Medium-chain length Polyhydroxyalkanoate growing. => CoA + C12:1-Medium-chain length Polyhydroxyalkanoate. in the cytosol. PHAPC121, encoded by WP_092647532.1.
- CoA + C12:1-Medium-chain length Polyhydroxyalkanoate. => (R)-Hydroxydodecanoyl-5-en-CoA + Medium-chain length Polyhydroxyalkanoate growing. in the cytosol. DPHAPC121, encoded by WP_092646773.1.
- (R)-3-hydroxytetradecanoyl-coa + Medium-chain length Polyhydroxyalkanoate growing. => CoA + C14:0-Medium-chain length Polyhydroxyalkanoate. in the cytosol. PHAPC140, encoded by WP_092647532.1.
- CoA + C14:0-Medium-chain length Polyhydroxyalkanoate. => (R)-3-hydroxytetradecanoyl-coa + Medium-chain length Polyhydroxyalkanoate growing. in the cytosol. DPHAPC140, encoded by WP_092646773.1.
- 3-Oxotetradecanoyl-CoA + H+ + NADPH <=> NADP+ + (R)-3-hydroxytetradecanoyl-coa in the cytosol. 3R  3 Hydroxyacyl CoANADP oxidoreductase (EC 1.1.1.36), encoded by WP_092646100.1.
- (R)-3-hydroxy-cis-myristol-7-eoyl-CoA + Medium-chain length Polyhydroxyalkanoate growing. => CoA + C14:1-Medium-chain length Polyhydroxyalkanoate. in the cytosol. PHAPC141, encoded by WP_092647532.1.
- CoA + C14:1-Medium-chain length Polyhydroxyalkanoate. => (R)-3-hydroxy-cis-myristol-7-eoyl-CoA + Medium-chain length Polyhydroxyalkanoate growing. in the cytosol. DPHAPC141, encoded by WP_092646773.1.
- (R)-Hydroxyhexanoyl-CoA + Medium-chain length Polyhydroxyalkanoate growing. => CoA + C6:0-Medium-chain length Polyhydroxyalkanoate in the cytosol. PHAPC60, encoded by WP_092647532.1.
- CoA + C6:0-Medium-chain length Polyhydroxyalkanoate => (R)-Hydroxyhexanoyl-CoA + Medium-chain length Polyhydroxyalkanoate growing. in the cytosol. DPHAPC60, encoded by WP_092646773.1.
- 3-Oxohexanoyl-CoA + H+ + NADPH <=> NADP+ + (R)-Hydroxyhexanoyl-CoA in the cytosol. 3R  3 Hydroxyacyl CoANADP oxidoreductase (EC 1.1.1.36), encoded by WP_092646100.1.

Genes: WP_092646773.1, WP_092647532.1, WP_092646100.1